EMBL GEMs Pedobacter suwonensis DSM 18130: Lysine biosynthesis
Organism: Pedobacter suwonensis DSM 18130
4 reactions and 3 genes.
The model file names no subsystems; reactions are grouped by the subsystem or pathway that their identifiers have in BiGG, VMH, KEGG or MetaCyc, so a group may be only a fragment of its pathway.

1. Dihydrodipicolinate reductase (NADH) reversible, EC 1.3.1.26
   2,3-Dihydrodipicolinate + H+ + NADH <-> NAD+ + 2,3,4,5-Tetrahydrodipicolinate  (cytosol)
   Genes: WP_090984750.1

2. L-2,3,4,5-tetrahydrodipicolinate N2-acetyltransferase, EC 2.3.1.89
   Acetyl-CoA + H2O + 2,3,4,5-Tetrahydrodipicolinate -> CoA + N-Acetyl-L-2-amino-6-oxopimelate  (cytosol)
   Genes: WP_090980822.1

3. E N-acetyl-L,L-diaminopimelate aminotransferase, EC 2.6.1.-
   L-Glutamate + N-Acetyl-L-2-amino-6-oxopimelate <-> 2-Oxoglutarate + N6-Acetyl-LL-2,6-diaminoheptanedioate  (cytosol)
   Genes: WP_090986234.1

4. N-acetyl-L,L-diaminopimelate deacetylase, EC 3.5.1.47
   H2O + N6-Acetyl-LL-2,6-diaminoheptanedioate <-> LL-2,6-Diaminoheptanedioate + Acetate  (cytosol)